GDP-mannose biosynthesis in Hypericibacter adhaerens
Subsystem of Hypericibacter-adhaerens (paromita98/RECONSTRUCTION-OF-GENOME-SCALE-METABOLIC-MODEL), a genome-scale metabolic model of Hypericibacter adhaerens. It holds 8 reactions and 3 genes.

1. D-glucose-6-phosphate aldose-ketose-isomerase (rxn00558_c0), EC 5.3.1.9
   D-glucose-6-phosphate ⇌ D-fructose-6-phosphate  (cytosol)
   Genes: NZ_CP042582_1_1429220_1427628

2. D-mannose-6-phosphate aldose-ketose-isomerase (rxn00559_c0), EC 5.3.1.8
   D-mannose-6-phosphate ⇌ D-fructose-6-phosphate  (cytosol)
   Genes: NZ_CP042582_1_4174878_4176278

3. beta-D-Glucose 6-phosphate ketol-isomerase (rxn02380_c0), EC 5.3.1.9
   beta-D-Glucose 6-phosphate ⇌ D-fructose-6-phosphate  (cytosol)
   Genes: NZ_CP042582_1_1429220_1427628

4. D-Mannose 6-phosphate 1,6-phosphomutase (rxn01329_c0), EC 5.4.2.8, 2.7.5.7
   D-mannose-6-phosphate ⇌ D-Mannose1-phosphate  (cytosol)
   Genes: NZ_CP042582_1_1564666_1565994

5. GTP:alpha-D-mannose-1-phosphate guanylyltransferase (rxn00641_c0), EC 2.7.7.13
   GTP + D-Mannose1-phosphate → PPi + GDP-mannose  (cytosol)
   Genes: NZ_CP042582_1_4174878_4176278

6. alpha-D-Glucose 6-phosphate ketol-isomerase (rxn01977_c0), EC 5.3.1.9
   D-glucose-6-phosphate ⇌ beta-D-Glucose 6-phosphate  (cytosol)
   Genes: NZ_CP042582_1_1429220_1427628

7. D-mannose-6-phosphate aldose-ketose-isomerase (rxn15270_c0), EC 5.3.1.8
   D-mannose-6-phosphate ⇌ 6-O-phosphonato-beta-D-fructofuranose  (cytosol)
   Genes: NZ_CP042582_1_4174878_4176278

8. alpha-D-Glucose 6-phosphate ketol-isomerase (rxn15364_c0), EC 5.3.1.9
   6-O-phosphonato-alpha-D-glucopyranose ⇌ 6-O-phosphonato-beta-D-fructofuranose  (cytosol)
   Genes: NZ_CP042582_1_1429220_1427628

Genes: NZ_CP042582_1_1429220_1427628, NZ_CP042582_1_4174878_4176278, NZ_CP042582_1_1564666_1565994